A KEGG organism pathway
Organism: Pseudomonas triclosanedens (Prokaryotes > Bacteria > other Gammaproteobacteria > Pseudomonas)
Genes are placed on KEGG's reference pathway by orthology. The organism may not use every step.
Only part of this genome's gene assignments is listed here.

Reactions:
  UDP-glucose => UDP-glucuronate. UDP-glucose + H2O + 2 NAD+ <=> UDP-glucuronate + 2 NADH + 2 H+ (R00286, EC 1.1.1.22). Catalysed by UDPglucose 6-dehydrogenase: OU419_05150, OU419_25910.
  D-Glucuronolactone <=> D-Glucarate. D-Glucuronolactone + NAD+ + 2 H2O <=> D-Glucarate + NADH + H+ (R02957, EC 1.2.1.3). Catalysed by aldehyde dehydrogenase (NAD+): OU419_25105, OU419_28445.
  2,5-Dioxopentanoate <=> 2-Oxoglutarate. 2,5-Dioxopentanoate + NADP+ + H2O <=> 2-Oxoglutarate + NADPH + H+ (R00264, EC 1.2.1.26, 1.2.1.3). Catalysed by aldehyde dehydrogenase (NAD+): OU419_25105, OU419_28445; 2,5-dioxopentanoate dehydrogenase: OU419_04125.

This pathway is Ascorbate and aldarate metabolism - Pseudomonas triclosanedens.
KEGG pathway ptrl00053
Class: Metabolism > Carbohydrate metabolism
